# Predicted complex GPAT3-SLC39A10-SLC39A6
Organism: Homo sapiens
Complex Portal accession: CPX-13966

Components:
- SLC39A6 (Zinc transporter ZIP6, UniProt Q13433)
- GPAT3 (Glycerol-3-phosphate acyltransferase 3, UniProt Q53EU6)
- SLC39A10 (Zinc transporter ZIP10, UniProt Q9ULF5)

hu.MAP: huMAP3_08634.1
Evidence: machine learning method evidence used in automatic assertion (ECO:0008004)